Lipoic Acid Metabolism (SMP0381751)

Organism: Campylobacter upsaliensis JV21
Category: Metabolite Pathway / Metabolic
Propagated by homology from SMP0000793

Description
Lipoic acid metabolism starts with caprylic acid being introduced into the cytoplasm, however, no transporter has been identified yet. i) Once caprylic acid is in the cytoplasm, it can react with a holo-acp through an ATP-driven 2-acylglycerophosphoethanolamine acyltransferase/acyl-ACP synthetase resulting in pyrophosphate, AMP, and octanoyl-[acp]. The latter compound can also be obtained from palmitate biosynthesis. ii) Octanoyl-acp then interacts with a lipoyl-carrier protein L-lysine through an octanoyltransferase resulting in a hydrogen ion, a holo-acyl-acp, and an N6-(octanoyl)lysine. iii) N6-(octanoyl)lysine reacts with an S-adenosylmethionine, a sulfurated[sulfur carrier], and a reduced ferredoxin through a lipoate-protein ligase A, resulting in a 5-deoxyadenosine, an L-methionine, an unsulfurated [sulfur carrier], oxidized ferredoxin, and protein N6-(octanoyl)lysine. Caprylic acid can also interact with ATP and a lipoyl-carrier protein-L-lysine through a lipoate-protein ligase A resulting in an AMP, pyrophosphate, hydrogen ion, and protein N6-(octanoyl)lysine. The latter compound reacts with an S-adenosylmethionine, a sulfurated[sulfur carrier] and a reduced ferredoxin through a lipoate-protein ligase A, resulting in a 5-deoxyadenosine, an L-methionine, an unsulfurated [sulfur carrier], oxidized ferredoxin, and a protein N6-(octanoyl)lysine. R-Lipoic acid can be absorbed from the environment, as seen in studies by Morris TW. In this pathway, the lipoyl-protein ligase LplA utilizes pre-existing lipoate that has been imported from outside the cell, and thus catalyzes a salvage pathway. Lipoic acid interacts with ATP and hydrogen ion through a lipoyl-protein ligase A, resulting in a pyrophosphate and a lipoyl-AMP (lipoyl-adenylate). This compound then interacts with a lipoyl-carrier protein-L-lysine through a lipoate-protein ligase A resulting in an AMP, a hydrogen ion, and a protein N6-(lipoyl) lysine. It has been suggested that the conversion of octanoylated-domains into lipoylated ones described in this pathway may be a type of a repair pathway, activated only if the other lipoate biosynthetic pathways are malfunctioning.

Proteins
DNA primase

Genes in the diagram
dnaG, acs, HMPREF9400_0071

Compounds and other labels in the diagram
(R)-lipoic acid; 5'-Deoxyadenosine; a [lipoyl-carrier protein]-L-lysine; Adenosine monophosphate; Adenosine triphosphate; a holo-[acyl-carrier protein]; an unsulfurated [sulfur carrier]; a sulfurated [sulfur carrier]; Caprylic acid; DNA primase; Hydrogen Ion; L-Methionine; lipoate; Lipoyl-AMP; Magnesium; Octanoyl-[acyl-carrier protein]; Oxidized ferredoxin; Protein; Protein N6-(lipoyl)lysine; Protein N6-(octanoyl)lysine; Pyrophosphate; Reduced ferredoxin; S-Adenosylmethionine